Selenocysteinyl-tRNA(Sec) biosynthesis in Brucella pseudogrignonensis

Class: Aminoacyl-tRNA biosynthesis. Proteins placed by automatic annotation (unreviewed entries).

Sub-pathway: L-seryl-tRNA(Sec) from L-serine and tRNA(Sec)
Step 1 of 1: serine--tRNA ligase (EC 6.1.1.11). Genes: serS (CEV34_2873, A0A256GDK5)
  tRNA(Sec) + L-serine + ATP = L-seryl-tRNA(Sec) + AMP + diphosphate + H(+) [RHEA:42580]
  tRNA(Ser) + L-serine + ATP = L-seryl-tRNA(Ser) + AMP + diphosphate + H(+) [RHEA:12292]
